Tyrosine, Tryptophan, and Phenylalanine Metabolism in Sphingobium chlorophenolicum L 1
Subsystem of EMBL GEMs Sphingobium chlorophenolicum L 1, a genome-scale metabolic model of Sphingobium chlorophenolicum L 1. It holds 20 reactions and 20 genes.
The model file names no subsystems; reactions are grouped by the subsystem or pathway that their identifiers have in BiGG, VMH, KEGG or MetaCyc, so a group may be only a fragment of its pathway.

1. 3-deoxy-D-arabino-heptulosonate 7-phosphate synthetase (DDPA), EC 2.5.1.54
   D-Erythrose 4-phosphate + H2O + Phosphoenolpyruvate → 2-Dehydro-3-deoxy-D-arabino-heptonate 7-phosphate + Phosphate  (cytosol)
   Genes: WP_013847635.1

2. 3-dehydroquinate synthase (DHQS), EC 4.2.3.4
   2-Dehydro-3-deoxy-D-arabino-heptonate 7-phosphate → 3-Dehydroquinate + Phosphate  (cytosol)
   Genes: WP_013847277.1

3. 3-dehydroquinate dehydratase, irreversible (DHQTi), EC 4.2.1.10
   3-Dehydroquinate → 3-Dehydroshikimate + H2O  (cytosol)
   Genes: WP_013846512.1 or WP_013847624.1

4. Shikimate dehydrogenase (SHK3Dr), EC 1.1.1.282
   3-Dehydroshikimate + H+ + NADPH ⇌ NADP+ + Shikimate  (cytosol)
   Genes: WP_013848131.1

5. Shikimate kinase (SHKK), EC 2.7.1.71
   ATP + Shikimate → ADP + H+ + Shikimate 5-phosphate  (cytosol)
   Genes: WP_013847276.1

6. 3-phosphoshikimate 1-carboxyvinyltransferase (PSCVT), EC 2.5.1.19
   Phosphoenolpyruvate + Shikimate 5-phosphate ⇌ 5-O-(1-Carboxyvinyl)-3-phosphoshikimate + Phosphate  (cytosol)
   Genes: WP_013846612.1

7. Chorismate synthase (CHORS), EC 4.2.3.5
   5-O-(1-Carboxyvinyl)-3-phosphoshikimate → Chorismate + Phosphate  (cytosol)
   Genes: WP_013847878.1

8. Anthranilate synthase (ANS), EC 4.1.3.27
   Chorismate + L-Glutamine → Anthranilate + L-Glutamate + H+ + Pyruvate  (cytosol)
   Genes: WP_013847214.1 or (WP_013847214.1 and WP_013847684.1)

9. Anthranilate phosphoribosyltransferase (ANPRT), EC 2.4.2.18
   Anthranilate + 5-Phospho-alpha-D-ribose 1-diphosphate → Diphosphate + N-(5-Phospho-D-ribosyl)anthranilate  (cytosol)
   Genes: WP_013847685.1

10. Phosphoribosylanthranilate isomerase (irreversible) (PRAIi), EC 5.3.1.24
   N-(5-Phospho-D-ribosyl)anthranilate → 1-(2-Carboxyphenylamino)-1-deoxy-D-ribulose 5-phosphate  (cytosol)
   Genes: WP_013846628.1

11. Indole-3-glycerol-phosphate synthase (IGPS), EC 4.1.1.48
   1-(2-Carboxyphenylamino)-1-deoxy-D-ribulose 5-phosphate + H+ → C'-(3-Indolyl)-glycerol 3-phosphate + CO2 + H2O  (cytosol)
   Genes: WP_013847686.1

12. Tryptophan synthase (indoleglycerol phosphate) (TRPS1), EC 4.2.1.20
   C'-(3-Indolyl)-glycerol 3-phosphate + L-Serine → Glyceraldehyde 3-phosphate + H2O + L-Tryptophan  (cytosol)
   Genes: WP_013846626.1 and WP_013846627.1

13. Tryptophan synthase (indoleglycerol phosphate) (TRPS3), EC 4.2.1.20
   C'-(3-Indolyl)-glycerol 3-phosphate → Glyceraldehyde 3-phosphate + Indole  (cytosol)
   Genes: WP_013846626.1

14. Tryptophan synthase (indole) (TRPS2), EC 4.2.1.20
   Indole + L-Serine → H2O + L-Tryptophan  (cytosol)
   Genes: WP_013846627.1

15. Phenylalanine transaminase (PHETA1), EC 2.6.1.9
   2-Oxoglutarate + L-Phenylalanine ⇌ L-Glutamate + Phenylpyruvate  (cytosol)
   Genes: WP_013847504.1 or WP_013847975.1 or WP_013848253.1

16. Tyrosine transaminase (TYRTA), EC 2.6.1.1, 2.6.1.5, 2.6.1.57
   2-Oxoglutarate + L-Tyrosine ⇌ 3-(4-Hydroxyphenyl)pyruvate + L-Glutamate  (cytosol)
   Genes: WP_013847504.1 or WP_013847975.1 or WP_013848253.1

17. Chorismate mutase (CHORM), EC 5.4.99.5
   Chorismate → Prephenate  (cytosol)
   Genes: WP_013847349.1

18. Prephenate dehydrogenase (PPND), EC 1.3.1.12
   NAD+ + Prephenate → 3-(4-Hydroxyphenyl)pyruvate + CO2 + NADH  (cytosol)
   Genes: WP_013846612.1 or WP_013847349.1

19. Prephenate dehydratase (PPNDH), EC 4.2.1.91
   H+ + Prephenate → CO2 + H2O + Phenylpyruvate  (cytosol)
   Genes: WP_013848705.1

20. Indole 3 pyruvate decarboxylase (INDPYRD), EC 4.1.1.74
   H+ + Indolepyruvate ⇌ CO2 + Indole 3 acetaldehyde  (cytosol)

Genes: WP_013847685.1, WP_013847214.1, WP_013847684.1, WP_013847349.1, WP_013847878.1, WP_013847635.1, WP_013847277.1, WP_013846512.1, WP_013847624.1, WP_013847686.1, WP_013847504.1, WP_013847975.1, WP_013848253.1, WP_013846612.1, WP_013848705.1, WP_013846628.1, WP_013848131.1, WP_013847276.1, WP_013846626.1, WP_013846627.1